One subsystem of 110505.10 (emmamglass/ProbioticsAndWomensHealth), a genome-scale metabolic model of Mycobacterium heckeshornense: 9 reactions and 36 genes.
The model file names no subsystems; reactions are grouped by the subsystem or pathway that their identifiers have in BiGG, VMH, KEGG or MetaCyc, so a group may be only a fragment of its pathway.
Identifiers like mxe:MYXE_37550 are KEGG genes, often of other species, which seem to stand in for this genome's matching genes.

- 2-Chloroethanal + H2O + NAD ⇌ Chloroacetic acid + NADH + 2 H+ in the cytosol. Chloroacetaldehyde:NAD+ oxidoreductase (EC 1.2.1.-, 1.2.1.3), encoded by mxe:MYXE_37550 or mthn:4412656_03233 or mxe:MYXE_47590 or mnv:MNVI_29360 or mxe:MYXE_46410 or myv:G155_01255 or mxe:MYXE_11100 or mxe:MYXE_48100 or bxe:Bxe_A0172 or mdu:MDUV_19190 or mxe:MYXE_17470 or pecq:AD017_11970 or mxe:MYXE_09000 or mxe:MYXE_08380 or mdu:MDUV_09510 or mthn:4412656_01271 or mxe:MYXE_06920.
- cis-1,3-Dichloropropene + H2O ⇌ H+ + Cl- + cis-3-Chloro-2-propene-1-ol in the cytosol. cis-1,3-Dichloropropene chlorohydrolase (EC 3.8.1.5), encoded by ome:OLMES_3894 or mxe:MYXE_25740 or mxe:MYXE_03100.
- Dutch liquid + H2O ⇌ 2-Chloroethanol + H+ + Cl- in the cytosol. 1,2-Dichloroethane halidohydrolase (EC 3.8.1.5), encoded by ome:OLMES_3894 or mxe:MYXE_25740 or mxe:MYXE_03100.
- trans-1,3-Dichloropropene + H2O ⇌ trans-3-Chloro-2-propene-1-ol + H+ + Cl- in the cytosol. trans-1,3-Dichloropropene chlorohydrolase (EC 3.8.1.5), encoded by ome:OLMES_3894 or mxe:MYXE_25740 or mxe:MYXE_03100.
- cis-3-Chloro-2-propene-1-ol + NAD ⇌ cis-3-Chloroallyl aldehyde + NADH + H+ in the cytosol. cis-3-Chloro-2-propene-1-ol:NAD+ oxidoreductase (EC 1.1.1.1), encoded by rpb:RPB_1148 or mxe:MYXE_21000 or mxe:MYXE_06840 or mmi:MMAR_2782 or sauo:BV401_09085 or fal:FRAAL5274 or mxe:MYXE_28270 or toy:FO059_07865 or mxe:MYXE_47290 or nfa:NFA_35620 or mxe:MYXE_25530 or gpo:GPOL_c28920.
- H2O + cis-3-Chloroallyl aldehyde → cis-3-Chloroacrylic acid + 3 H+ in the cytosol. rxn06890 (EC 1.2.1.3), encoded by mxe:MYXE_37550 or mthn:4412656_03233 or mxe:MYXE_47590 or mnv:MNVI_29360 or mxe:MYXE_46410 or myv:G155_01255 or mxe:MYXE_11100 or mxe:MYXE_48100 or bxe:Bxe_A0172 or mdu:MDUV_19190 or mxe:MYXE_17470 or pecq:AD017_11970 or mxe:MYXE_09000 or mxe:MYXE_08380 or mdu:MDUV_09510 or mthn:4412656_01271 or mxe:MYXE_06920.
- H2O + NAD + Formaldehyde ⇌ NADH + Formate + 2 H+ in the cytosol. Formaldehyde dehydrogenase (EC 1.2.1.46), encoded by malk:MalAC0309_0109.
- Ethyne + H2O + ATP + H+ + Reducedferredoxin ⇌ Ethylene + ADP + Phosphate + Oxidizedferredoxin in the cytosol. Reduced Ferredoxin:Acetylene Oxidoreductase (Atp-Hydrolysing) (EC 1.18.6.1), encoded by cpat:CLPA_c33550 or geo:Geob_2455.
- 1,2-Ethanediol → Ethylene oxide + H2O in the cytosol. ethylene oxide hydrolase (EC 3.3.2.10), encoded by tbh:Tbon_07320.

Subsystem: Chloroalkane and chloroalkene degradation